Pathway: Lipoic acid metabolism - Arachis duranensis
KEGG pathway adu00785
Organism: Arachis duranensis (Eukaryotes > Plants > Eudicots > Pea family)
Genes are placed on KEGG's reference pathway by orthology. The organism may not use every step.
Only part of this genome's gene assignments is listed here.
Class: Metabolism > Metabolism of cofactors and vitamins

## Pyruvate oxidation, pyruvate => acetyl-CoA (module M00307, complete in this genome)
(1) Pyruvate + Thiamin diphosphate => 2-(alpha-Hydroxyethyl)thiamine diphosphate. Pyruvate + Thiamin diphosphate <=> 2-(alpha-Hydroxyethyl)thiamine diphosphate + CO2 (R00014, EC 1.2.4.1). Catalysed by pyruvate dehydrogenase E1 component subunit alpha: 107473065, 107481273, 107488997, 107491901; pyruvate dehydrogenase E1 component subunit beta: 107465059, 107468168, 107482018, 107485714.
(2) 2-(alpha-Hydroxyethyl)thiamine diphosphate + Enzyme N6-(lipoyl)lysine <=> [Dihydrolipoyllysine-residue acetyltransferase] S-acetyldihydrolipoyllysine + Thiamin diphosphate (R03270, EC 1.2.4.1). Catalysed by pyruvate dehydrogenase E1 component subunit alpha: 107473065, 107481273, 107488997, 107491901; pyruvate dehydrogenase E1 component subunit beta: 107465059, 107468168, 107482018, 107485714.
(3) [Dihydrolipoyllysine-residue acetyltransferase] S-acetyldihydrolipoyllysine => Acetyl-CoA + Enzyme N6-(dihydrolipoyl)lysine. Acetyl-CoA + Enzyme N6-(dihydrolipoyl)lysine <=> CoA + [Dihydrolipoyllysine-residue acetyltransferase] S-acetyldihydrolipoyllysine (R02569, EC 2.3.1.12). Catalysed by pyruvate dehydrogenase E2 component (dihydrolipoyllysine-residue acetyltransferase): 107464762, 107466699, 107467488, 107467865.
- Alternative to steps 1-3: Pyruvate => Acetyl-CoA. Pyruvate + CoA + NAD+ <=> Acetyl-CoA + CO2 + NADH + H+ (R00209, EC 1.2.1.104). Catalysed by pyruvate dehydrogenase E1 component subunit alpha: 107473065, 107481273, 107488997, 107491901; pyruvate dehydrogenase E1 component subunit beta: 107465059, 107468168, 107482018, 107485714; dihydrolipoyl dehydrogenase: 107462497, 107463020; pyruvate dehydrogenase E2 component (dihydrolipoyllysine-residue acetyltransferase): 107464762, 107466699, 107467488, 107467865.
(4) Enzyme N6-(dihydrolipoyl)lysine <=> Enzyme N6-(lipoyl)lysine. Enzyme N6-(dihydrolipoyl)lysine + NAD+ <=> Enzyme N6-(lipoyl)lysine + NADH + H+ (R07618, EC 1.8.1.4). Catalysed by dihydrolipoyl dehydrogenase: 107462497, 107463020.

## Lipoic acid biosynthesis, plants and bacteria, octanoyl-ACP => dihydrolipoyl-E2/H (module M00881, complete in this genome)
(1) Octanoyl-[acp] => [Lipoyl-carrier protein E2]-N6-octanoyl-L-lysine. Octanoyl-[acp] + Lipoyl-carrier protein E2 <=> [Lipoyl-carrier protein E2]-N6-octanoyl-L-lysine + Acyl-carrier protein (R12427, EC 2.3.1.181). Catalysed by lipoyl(octanoyl) transferase: 107468864, 107473383.
(2) [Lipoyl-carrier protein E2]-N6-octanoyl-L-lysine => Enzyme N6-(dihydrolipoyl)lysine. [Lipoyl-carrier protein E2]-N6-octanoyl-L-lysine + [Fe-S] cluster scaffold protein carrying a [4Fe-4S]2+ cluster + 2 S-Adenosyl-L-methionine + 2 Reduced [2Fe-2S] ferredoxin + 8 H+ <=> Enzyme N6-(dihydrolipoyl)lysine + [Fe-S] cluster scaffold protein + 2 Hydrogen sulfide + 4 Fe2+ + 2 L-Methionine + 2 5'-Deoxyadenosine + 2 Oxidized [2Fe-2S] ferredoxin (R12423, EC 2.8.1.8). Catalysed by lipoyl synthase: 107462167, 107467527.
(3) From the substrate of step 1: Octanoyl-[acp] => [Glycine cleavage system H]-N6-octanoyl-L-lysine. Octanoyl-[acp] + Glycine cleavage system H <=> [Glycine cleavage system H]-N6-octanoyl-L-lysine + Acyl-carrier protein (R12428, EC 2.3.1.181). Catalysed by lipoyl(octanoyl) transferase: 107468864, 107473383; lipoyl(octanoyl) transferase 2: 107467587, 107494219.
(4) [Glycine cleavage system H]-N6-octanoyl-L-lysine => Dihydrolipoylprotein. [Glycine cleavage system H]-N6-octanoyl-L-lysine + [Fe-S] cluster scaffold protein carrying a [4Fe-4S]2+ cluster + 2 S-Adenosyl-L-methionine + 2 Reduced [2Fe-2S] ferredoxin + 8 H+ <=> Dihydrolipoylprotein + [Fe-S] cluster scaffold protein + 2 Hydrogen sulfide + 4 Fe2+ + 2 L-Methionine + 2 5'-Deoxyadenosine + 2 Oxidized [2Fe-2S] ferredoxin (R12424, EC 2.8.1.8). Catalysed by lipoyl synthase: 107462167, 107467527.

## Glycine cleavage system (module M00621, complete in this genome)
(1) Glycine + Lipoylprotein <=> [Protein]-S8-aminomethyldihydrolipoyllysine + CO2 (R03425, EC 1.4.4.2). Catalysed by glycine cleavage system P protein (glycine dehydrogenase): 107495553.
(2) [Protein]-S8-aminomethyldihydrolipoyllysine + Tetrahydrofolate <=> Dihydrolipoylprotein + 5,10-Methylenetetrahydrofolate + Ammonia (R04125, EC 2.1.2.10). Catalysed by glycine cleavage system T protein (aminomethyltransferase): 107482988.
(3) Dihydrolipoylprotein <=> Lipoylprotein. Dihydrolipoylprotein + NAD+ <=> Lipoylprotein + NADH + H+ (R03815, EC 1.8.1.4). Catalysed by dihydrolipoyl dehydrogenase: 107462497, 107463020.
(4) From the substrate of step 2: Glycine + Tetrahydrofolate => Ammonia + 5,10-Methylenetetrahydrofolate. Glycine + Tetrahydrofolate + NAD+ <=> 5,10-Methylenetetrahydrofolate + Ammonia + CO2 + NADH + H+ (R01221, EC 1.4.1.27). Catalysed by glycine cleavage system P protein (glycine dehydrogenase): 107495553; dihydrolipoyl dehydrogenase: 107462497, 107463020; glycine cleavage system T protein (aminomethyltransferase): 107482988; glycine cleavage system H protein: 107484118, 107487579, 107487580.

## Further reactions
- Links Enzyme N6-(dihydrolipoyl)lysine + 2-Methylpropanoyl-CoA and [Dihydrolipoyllysine-residue (2-methylpropanoyl)transferase] S-(2-methylpropanoyl)dihydrolipoyllysine. 2-Methylpropanoyl-CoA + Enzyme N6-(dihydrolipoyl)lysine <=> CoA + [Dihydrolipoyllysine-residue (2-methylpropanoyl)transferase] S-(2-methylpropanoyl)dihydrolipoyllysine (R02662, EC 2.3.1.168). Catalysed by 2-oxoisovalerate dehydrogenase E2 component (dihydrolipoyl transacylase): 107463390.
- Links Enzyme N6-(dihydrolipoyl)lysine + (S)-2-Methylbutanoyl-CoA and [Dihydrolipoyllysine-residue (2-methylpropanoyl)transferase] S-(2-methylbutanoyl)dihydrolipoyllysine. (S)-2-Methylbutanoyl-CoA + Enzyme N6-(dihydrolipoyl)lysine <=> CoA + [Dihydrolipoyllysine-residue (2-methylpropanoyl)transferase] S-(2-methylbutanoyl)dihydrolipoyllysine (R03174, EC 2.3.1.168). Catalysed by 2-oxoisovalerate dehydrogenase E2 component (dihydrolipoyl transacylase): 107463390.
- Links Enzyme N6-(dihydrolipoyl)lysine + 3-Methylbutanoyl-CoA and [Dihydrolipoyllysine-residue (2-methylpropanoyl)transferase] S-(3-methylbutanoyl)dihydrolipoyllysine. 3-Methylbutanoyl-CoA + Enzyme N6-(dihydrolipoyl)lysine <=> CoA + [Dihydrolipoyllysine-residue (2-methylpropanoyl)transferase] S-(3-methylbutanoyl)dihydrolipoyllysine (R04097, EC 2.3.1.168). Catalysed by 2-oxoisovalerate dehydrogenase E2 component (dihydrolipoyl transacylase): 107463390.
- 2-Oxoglutarate + Thiamin diphosphate => 3-Carboxy-1-hydroxypropyl-ThPP. 2-Oxoglutarate + Thiamin diphosphate <=> 3-Carboxy-1-hydroxypropyl-ThPP + CO2 (R00621, EC 1.2.4.2). Catalysed by 2-oxoglutarate dehydrogenase E1 component: 107467518, 107486408, 107486409.
- 3-Carboxy-1-hydroxypropyl-ThPP + Enzyme N6-(lipoyl)lysine <=> [Dihydrolipoyllysine-residue succinyltransferase] S-succinyldihydrolipoyllysine + Thiamin diphosphate (R03316, EC 1.2.4.2). Catalysed by 2-oxoglutarate dehydrogenase E1 component: 107467518, 107486408, 107486409.
- Links Thiamin diphosphate + 3-Methyl-2-oxobutanoic acid and 2-Methyl-1-hydroxypropyl-ThPP. 3-Methyl-2-oxobutanoic acid + Thiamin diphosphate <=> 2-Methyl-1-hydroxypropyl-ThPP + CO2 (R07599, EC 1.2.4.4). Catalysed by 2-oxoisovalerate dehydrogenase E1 component subunit alpha: 107458860, 107470471; 2-oxoisovalerate dehydrogenase E1 component subunit beta: 107475051, 107490415.
- Links 2-Methyl-1-hydroxypropyl-ThPP + Enzyme N6-(lipoyl)lysine and Thiamin diphosphate + [Dihydrolipoyllysine-residue (2-methylpropanoyl)transferase] S-(2-methylpropanoyl)dihydrolipoyllysine. 2-Methyl-1-hydroxypropyl-ThPP + Enzyme N6-(lipoyl)lysine <=> [Dihydrolipoyllysine-residue (2-methylpropanoyl)transferase] S-(2-methylpropanoyl)dihydrolipoyllysine + Thiamin diphosphate (R07600, EC 1.2.4.4). Catalysed by 2-oxoisovalerate dehydrogenase E1 component subunit alpha: 107458860, 107470471; 2-oxoisovalerate dehydrogenase E1 component subunit beta: 107475051, 107490415.
- Links Thiamin diphosphate + 4-Methyl-2-oxopentanoate and 3-Methyl-1-hydroxybutyl-ThPP. 4-Methyl-2-oxopentanoate + Thiamin diphosphate <=> 3-Methyl-1-hydroxybutyl-ThPP + CO2 (R07601, EC 1.2.4.4). Catalysed by 2-oxoisovalerate dehydrogenase E1 component subunit alpha: 107458860, 107470471; 2-oxoisovalerate dehydrogenase E1 component subunit beta: 107475051, 107490415.
- Links 3-Methyl-1-hydroxybutyl-ThPP + Enzyme N6-(lipoyl)lysine and Thiamin diphosphate + [Dihydrolipoyllysine-residue (2-methylpropanoyl)transferase] S-(3-methylbutanoyl)dihydrolipoyllysine. 3-Methyl-1-hydroxybutyl-ThPP + Enzyme N6-(lipoyl)lysine <=> [Dihydrolipoyllysine-residue (2-methylpropanoyl)transferase] S-(3-methylbutanoyl)dihydrolipoyllysine + Thiamin diphosphate (R07602, EC 1.2.4.4). Catalysed by 2-oxoisovalerate dehydrogenase E1 component subunit alpha: 107458860, 107470471; 2-oxoisovalerate dehydrogenase E1 component subunit beta: 107475051, 107490415.
- Links Thiamin diphosphate + (S)-3-Methyl-2-oxopentanoic acid and 2-Methyl-1-hydroxybutyl-ThPP. (S)-3-Methyl-2-oxopentanoic acid + Thiamin diphosphate <=> 2-Methyl-1-hydroxybutyl-ThPP + CO2 (R07603, EC 1.2.4.4). Catalysed by 2-oxoisovalerate dehydrogenase E1 component subunit alpha: 107458860, 107470471; 2-oxoisovalerate dehydrogenase E1 component subunit beta: 107475051, 107490415.
- Links 2-Methyl-1-hydroxybutyl-ThPP + Enzyme N6-(lipoyl)lysine and Thiamin diphosphate + [Dihydrolipoyllysine-residue (2-methylpropanoyl)transferase] S-(2-methylbutanoyl)dihydrolipoyllysine. 2-Methyl-1-hydroxybutyl-ThPP + Enzyme N6-(lipoyl)lysine <=> [Dihydrolipoyllysine-residue (2-methylpropanoyl)transferase] S-(2-methylbutanoyl)dihydrolipoyllysine + Thiamin diphosphate (R07604, EC 1.2.4.4). Catalysed by 2-oxoisovalerate dehydrogenase E1 component subunit alpha: 107458860, 107470471; 2-oxoisovalerate dehydrogenase E1 component subunit beta: 107475051, 107490415.
- [Dihydrolipoyllysine-residue succinyltransferase] S-glutaryldihydrolipoyllysine => Enzyme N6-(dihydrolipoyl)lysine + Glutaryl-CoA. Glutaryl-CoA + Enzyme N6-(dihydrolipoyl)lysine <=> CoA + [Dihydrolipoyllysine-residue succinyltransferase] S-glutaryldihydrolipoyllysine (R02571, EC 2.3.1.61). Catalysed by 2-oxoglutarate dehydrogenase E2 component (dihydrolipoamide succinyltransferase): 107482987, 107488160, 107496348.
- [Dihydrolipoyllysine-residue succinyltransferase] S-succinyldihydrolipoyllysine => Succinyl-CoA + Enzyme N6-(dihydrolipoyl)lysine. Succinyl-CoA + Enzyme N6-(dihydrolipoyl)lysine <=> CoA + [Dihydrolipoyllysine-residue succinyltransferase] S-succinyldihydrolipoyllysine (R02570, EC 2.3.1.61). Catalysed by 2-oxoglutarate dehydrogenase E2 component (dihydrolipoamide succinyltransferase): 107482987, 107488160, 107496348.

## Modules complete in this genome
- Glycine cleavage system (M00621)
- Pyruvate oxidation, pyruvate => acetyl-CoA (M00307)
- Lipoic acid biosynthesis, plants and bacteria, octanoyl-ACP => dihydrolipoyl-E2/H (M00881)
- Lipoic acid biosynthesis, eukaryotes, octanoyl-ACP => dihydrolipoyl-H (M00882)
